A KEGG organism pathway
Organism: Kineococcus radiotolerans (Prokaryotes > Bacteria > Actinomycetota > Kineococcus)
Derived from the reference map by orthology, which does not show that the pathway is active here.

Reaction sequence 1:
Step 1: Pyruvate + Thiamin diphosphate => 2-(alpha-Hydroxyethyl)thiamine diphosphate. Pyruvate + Thiamin diphosphate <=> 2-(alpha-Hydroxyethyl)thiamine diphosphate + CO2 (R00014, EC 1.2.4.1). Catalysed by pyruvate dehydrogenase E1 component: Krad_3340.
Step 2: 2-(alpha-Hydroxyethyl)thiamine diphosphate + Enzyme N6-(lipoyl)lysine <=> [Dihydrolipoyllysine-residue acetyltransferase] S-acetyldihydrolipoyllysine + Thiamin diphosphate (R03270, EC 1.2.4.1). Catalysed by pyruvate dehydrogenase E1 component: Krad_3340.
Step 3: [Dihydrolipoyllysine-residue acetyltransferase] S-acetyldihydrolipoyllysine <=> Acetyl-CoA + Enzyme N6-(dihydrolipoyl)lysine. Acetyl-CoA + Enzyme N6-(dihydrolipoyl)lysine <=> CoA + [Dihydrolipoyllysine-residue acetyltransferase] S-acetyldihydrolipoyllysine (R02569, EC 2.3.1.12). Catalysed by pyruvate dehydrogenase E2 component (dihydrolipoyllysine-residue acetyltransferase): Krad_3279.
- Alternative to steps 1-3: Pyruvate => Acetyl-CoA. Pyruvate + CoA + NAD+ <=> Acetyl-CoA + CO2 + NADH + H+ (R00209, EC 1.2.1.104). Catalysed by pyruvate dehydrogenase E1 component: Krad_3340; dihydrolipoyl dehydrogenase: Krad_3278; pyruvate dehydrogenase E2 component (dihydrolipoyllysine-residue acetyltransferase): Krad_3279.
Step 4: Enzyme N6-(dihydrolipoyl)lysine <=> Enzyme N6-(lipoyl)lysine. Enzyme N6-(dihydrolipoyl)lysine + NAD+ <=> Enzyme N6-(lipoyl)lysine + NADH + H+ (R07618, EC 1.8.1.4). Catalysed by dihydrolipoyl dehydrogenase: Krad_3278.

Reaction sequence 2:
Step 1: Acetyl-CoA <=> Acetyl phosphate. Acetyl-CoA + Orthophosphate <=> CoA + Acetyl phosphate (R00230, EC 2.3.1.8). Catalysed by phosphate acetyltransferase: Krad_0857.
Step 2: Acetyl phosphate <=> Acetate. ATP + Acetate <=> ADP + Acetyl phosphate (R00315, EC 2.7.2.1). Catalysed by acetate kinase: Krad_0856.

Further reactions:
- Phosphoenolpyruvate => Oxaloacetate. Orthophosphate + Oxaloacetate <=> H2O + Phosphoenolpyruvate + CO2 (R00345, EC 4.1.1.31). Catalysed by phosphoenolpyruvate carboxylase: Krad_3372.
- Pyruvate <=> Phosphoenolpyruvate. ATP + Pyruvate + H2O <=> AMP + Phosphoenolpyruvate + Orthophosphate (R00199, EC 2.7.9.2). Catalysed by pyruvate, water dikinase: Krad_2434.
- Phosphoenolpyruvate => Pyruvate. ATP + Pyruvate <=> ADP + Phosphoenolpyruvate (R00200, EC 2.7.1.40). Catalysed by pyruvate kinase: Krad_2959.
- Acetate <=> Acetyl adenylate. ATP + Acetate <=> Diphosphate + Acetyl adenylate (R00316, EC 6.2.1.1). Catalysed by acetyl-CoA synthetase: Krad_0415, Krad_3488.
- Acetyl adenylate <=> Acetyl-CoA. Acetyl adenylate + CoA <=> AMP + Acetyl-CoA (R00236, EC 6.2.1.1). Catalysed by acetyl-CoA synthetase: Krad_0415, Krad_3488.
- Acetyl-CoA => Acetoacetyl-CoA. 2 Acetyl-CoA <=> CoA + Acetoacetyl-CoA (R00238, EC 2.3.1.9). Catalysed by acetyl-CoA C-acetyltransferase: Krad_4028.
- Acetyl-CoA => (S)-Malate. (S)-Malate + CoA <=> Acetyl-CoA + H2O + Glyoxylate (R00472, EC 2.3.3.9). Catalysed by malate synthase: Krad_2227.
- Acetyl-CoA => Malonyl-CoA. ATP + Acetyl-CoA + HCO3- <=> ADP + Orthophosphate + Malonyl-CoA (R00742, EC 6.4.1.2). Catalysed by acetyl-CoA/propionyl-CoA/long-chain acyl-CoA carboxylase, biotin carboxylase, biotin carboxyl carrier protein: Krad_0532, Krad_3912.
- Acetyl-CoA => alpha-Isopropylmalate. alpha-Isopropylmalate + CoA <=> Acetyl-CoA + 3-Methyl-2-oxobutanoic acid + H2O (R01213, EC 2.3.3.13). Catalysed by 2-isopropylmalate synthase: Krad_3377.
- Phosphoenolpyruvate => Pyruvate. Nucleoside triphosphate + Pyruvate <=> NDP + Phosphoenolpyruvate (R02320, EC 2.7.1.40). Catalysed by pyruvate kinase: Krad_2959.
- Oxaloacetate <=> Phosphoenolpyruvate. GTP + Oxaloacetate <=> GDP + Phosphoenolpyruvate + CO2 (R00431, EC 4.1.1.32). Catalysed by phosphoenolpyruvate carboxykinase (GTP): Krad_3537.
- Oxaloacetate <=> Phosphoenolpyruvate. ITP + Oxaloacetate <=> IDP + Phosphoenolpyruvate + CO2 (R00726, EC 4.1.1.32). Catalysed by phosphoenolpyruvate carboxykinase (GTP): Krad_3537.
- (S)-Malate <=> Fumarate. (S)-Malate <=> Fumarate + H2O (R01082, EC 4.2.1.2). Catalysed by fumarate hydratase, class II: Krad_1112.
- (S)-Malate <=> Oxaloacetate. (S)-Malate + FAD <=> Oxaloacetate + FADH2 (R01257, EC 1.1.5.4). Catalysed by malate dehydrogenase (quinone): Krad_3714.
- (S)-Lactate => Pyruvate. (S)-Lactate + 2 Ferricytochrome c <=> Pyruvate + 2 Ferrocytochrome c + 2 H+ (R00196, EC 1.1.2.3). Catalysed by L-lactate dehydrogenase (cytochrome): Krad_1384.
- Ethanol <=> Acetaldehyde. Ethanol + NADP+ <=> Acetaldehyde + NADPH + H+ (R00746, EC 1.1.1.2). Catalysed by alcohol dehydrogenase (NADP+): Krad_3571; alcohol dehydrogenase (NADP+): Krad_0345, Krad_2621, Krad_2715.
- Acetaldehyde <=> Acetate. Acetaldehyde + NAD+ + H2O <=> Acetate + NADH + H+ (R00710, EC 1.2.1.3). Catalysed by aldehyde dehydrogenase (NAD+): Krad_3928.
- Acetaldehyde <=> Acetate. Acetaldehyde + NADP+ + H2O <=> Acetate + NADPH + H+ (R00711, EC 1.2.1.-). Catalysed by aldehyde dehydrogenase: Krad_3272.
- Ethanol <=> Acetaldehyde. Ethanol + NAD+ <=> Acetaldehyde + NADH + H+ (R00754, EC 1.1.1.1). Catalysed by S-(hydroxymethyl)glutathione dehydrogenase / alcohol dehydrogenase: Krad_1793, Krad_2224; alcohol dehydrogenase, propanol-preferring: Krad_2470, Krad_4297.
- (R)-S-Lactoylglutathione => (R)-Lactate. (R)-S-Lactoylglutathione + H2O <=> Glutathione + (R)-Lactate (R01736, EC 3.1.2.6). Catalysed by hydroxyacylglutathione hydrolase: Krad_3045.

This pathway is Pyruvate metabolism - Kineococcus radiotolerans.
KEGG pathway kra00620
Class: Metabolism > Carbohydrate metabolism

Modules complete in this genome:
- Phosphate acetyltransferase-acetate kinase pathway, acetyl-CoA => acetate (M00579)
- Pyruvate oxidation, pyruvate => acetyl-CoA (M00307)
